Pathway: Aminoacyl-tRNA biosynthesis - Moraxella nasicaprae
KEGG pathway mnc00970
Organism: Moraxella nasicaprae (Prokaryotes > Bacteria > other Gammaproteobacteria > Moraxella)
Projected from a reference pathway through KEGG orthologs, so not all of it need apply to this organism.
Class: Genetic Information Processing > Translation

Reactions
  L-Tyrosine => L-Tyrosyl-tRNA(Tyr). ATP + L-Tyrosine + tRNA(Tyr) <=> AMP + Diphosphate + L-Tyrosyl-tRNA(Tyr) (R02918, EC 6.1.1.1). Catalysed by tyrosyl-tRNA synthetase: tyrS (LU297_05120).
  L-Alanine => L-Alanyl-tRNA. ATP + L-Alanine + tRNA(Ala) <=> AMP + Diphosphate + L-Alanyl-tRNA (R03038, EC 6.1.1.7). Catalysed by alanyl-tRNA synthetase: alaS (LU297_08795).
  L-Arginine => L-Arginyl-tRNA(Arg). ATP + L-Arginine + tRNA(Arg) <=> AMP + Diphosphate + L-Arginyl-tRNA(Arg) (R03646, EC 6.1.1.19). Catalysed by arginyl-tRNA synthetase: argS (LU297_02275).
  L-Asparaginyl-tRNA(Asn) => L-Aspartyl-tRNA(Asn). L-Asparaginyl-tRNA(Asn) + L-Glutamate + Orthophosphate + ADP <=> L-Aspartyl-tRNA(Asn) + L-Glutamine + ATP + H2O (R04212, EC 6.3.5.6). Catalysed by aspartyl-tRNA(Asn)/glutamyl-tRNA(Gln) amidotransferase subunit A: gatA (LU297_03545); aspartyl-tRNA(Asn)/glutamyl-tRNA(Gln) amidotransferase subunit B: gatB (LU297_03575); aspartyl-tRNA(Asn)/glutamyl-tRNA(Gln) amidotransferase subunit C: gatC (LU297_03540).
  L-Cysteine => L-Cysteinyl-tRNA(Cys). ATP + L-Cysteine + tRNA(Cys) <=> AMP + Diphosphate + L-Cysteinyl-tRNA(Cys) (R03650, EC 6.1.1.16). Catalysed by cysteinyl-tRNA synthetase: cysS (LU297_07215).
  L-Glutamine => Glutaminyl-tRNA. ATP + L-Glutamine + tRNA(Gln) <=> AMP + Diphosphate + Glutaminyl-tRNA (R03652, EC 6.1.1.18). Catalysed by glutaminyl-tRNA synthetase: LU297_01460.
  Glutaminyl-tRNA => L-Glutamyl-tRNA(Gln). Glutaminyl-tRNA + L-Glutamate + Orthophosphate + ADP <=> L-Glutamyl-tRNA(Gln) + L-Glutamine + ATP + H2O (R03905, EC 6.3.5.7). Catalysed by aspartyl-tRNA(Asn)/glutamyl-tRNA(Gln) amidotransferase subunit A: gatA; aspartyl-tRNA(Asn)/glutamyl-tRNA(Gln) amidotransferase subunit B: gatB; aspartyl-tRNA(Asn)/glutamyl-tRNA(Gln) amidotransferase subunit C: gatC.
  Glycine => Glycyl-tRNA(Gly). ATP + Glycine + tRNA(Gly) <=> AMP + Diphosphate + Glycyl-tRNA(Gly) (R03654, EC 6.1.1.14). Catalysed by glycyl-tRNA synthetase alpha chain: glyQ (LU297_04210); glycyl-tRNA synthetase beta chain: glyS (LU297_04185).
  L-Histidine => L-Histidyl-tRNA(His). ATP + L-Histidine + tRNA(His) <=> AMP + Diphosphate + L-Histidyl-tRNA(His) (R03655, EC 6.1.1.21). Catalysed by histidyl-tRNA synthetase: hisS (LU297_08085).
  L-Isoleucine => L-Isoleucyl-tRNA(Ile). ATP + L-Isoleucine + tRNA(Ile) <=> AMP + Diphosphate + L-Isoleucyl-tRNA(Ile) (R03656, EC 6.1.1.5). Catalysed by isoleucyl-tRNA synthetase: ileS (LU297_01990).
  L-Leucine => L-Leucyl-tRNA. ATP + L-Leucine + tRNA(Leu) <=> AMP + Diphosphate + L-Leucyl-tRNA (R03657, EC 6.1.1.4). Catalysed by leucyl-tRNA synthetase: leuS (LU297_02440).
  L-Lysine => L-Lysyl-tRNA. ATP + L-Lysine + tRNA(Lys) <=> AMP + Diphosphate + L-Lysyl-tRNA (R03658, EC 6.1.1.6). Catalysed by lysyl-tRNA synthetase, class II: lysS (LU297_00030).
  L-Methionine => L-Methionyl-tRNA. ATP + L-Methionine + tRNA(Met) <=> AMP + Diphosphate + L-Methionyl-tRNA (R03659, EC 6.1.1.10). Catalysed by methionyl-tRNA synthetase: metG (LU297_01090).
  L-Methionyl-tRNA + 10-Formyltetrahydrofolate <=> Tetrahydrofolate + N-Formylmethionyl-tRNA (R03940, EC 2.1.2.9). Catalysed by methionyl-tRNA formyltransferase: fmt (LU297_04980).
  L-Phenylalanine => L-Phenylalanyl-tRNA(Phe). ATP + L-Phenylalanine + tRNA(Phe) <=> AMP + Diphosphate + L-Phenylalanyl-tRNA(Phe) (R03660, EC 6.1.1.20). Catalysed by phenylalanyl-tRNA synthetase alpha chain: pheS (LU297_04615); phenylalanyl-tRNA synthetase beta chain: pheT (LU297_04610).
  L-Proline => L-Prolyl-tRNA(Pro). ATP + L-Proline + tRNA(Pro) <=> AMP + Diphosphate + L-Prolyl-tRNA(Pro) (R03661, EC 6.1.1.15). Catalysed by prolyl-tRNA synthetase: LU297_01895.
  L-Serine => L-Seryl-tRNA(Ser). ATP + L-Serine + tRNA(Ser) <=> AMP + Diphosphate + L-Seryl-tRNA(Ser) (R03662, EC 6.1.1.11). Catalysed by seryl-tRNA synthetase: serS (LU297_07240).
  L-Threonine => L-Threonyl-tRNA(Thr). ATP + L-Threonine + tRNA(Thr) <=> AMP + Diphosphate + L-Threonyl-tRNA(Thr) (R03663, EC 6.1.1.3). Catalysed by threonyl-tRNA synthetase: thrS (LU297_07090).
  L-Tryptophan => L-Tryptophanyl-tRNA(Trp). ATP + L-Tryptophan + tRNA(Trp) <=> AMP + Diphosphate + L-Tryptophanyl-tRNA(Trp) (R03664, EC 6.1.1.2). Catalysed by tryptophanyl-tRNA synthetase: trpS (LU297_00295).
  L-Valine => L-Valyl-tRNA(Val). ATP + L-Valine + tRNA(Val) <=> AMP + Diphosphate + L-Valyl-tRNA(Val) (R03665, EC 6.1.1.9). Catalysed by valyl-tRNA synthetase: LU297_03050.
  L-Aspartate => L-Aspartyl-tRNA(Asp). tRNA(Asp) + L-Aspartate + ATP <=> L-Aspartyl-tRNA(Asp) + Diphosphate + AMP (R05577, EC 6.1.1.12). Catalysed by aspartyl-tRNA synthetase: aspS (LU297_00790).
  L-Glutamate => L-Glutamyl-tRNA(Glu). tRNA(Glu) + L-Glutamate + ATP <=> L-Glutamyl-tRNA(Glu) + Diphosphate + AMP (R05578, EC 6.1.1.17). Catalysed by glutamyl-tRNA synthetase: gltX (LU297_03950).
  L-Serine => L-Seryl-tRNA(Sec). ATP + L-Serine + tRNA(Sec) <=> AMP + Diphosphate + L-Seryl-tRNA(Sec) (R08218, EC 6.1.1.11). Catalysed by seryl-tRNA synthetase: serS.

Other genes on the map
  LU297_03960: tRNA-Ala [K14218]
  LU297_04520: tRNA-Ala [K14218]
  LU297_05150: tRNA-Ala [K14218]
  LU297_06825: tRNA-Ala [K14218]
  LU297_07115: tRNA-Ala [K14218]
  LU297_03640: tRNA-Arg [K14219]
  LU297_07675: tRNA-Arg [K14219]
  LU297_07920: tRNA-Arg [K14219]
  LU297_02475: tRNA-Asn [K14220]
  LU297_08755: tRNA-Asn [K14220]
  LU297_08475: tRNA-Asp [K14221]
  LU297_08705: tRNA-Asp [K14221]
  LU297_01420: tRNA-Cys [K14222]
  LU297_06185: tRNA-Gln [K14223]
  LU297_06190: tRNA-Gln [K14223]
  LU297_02590: tRNA-Glu [K14224]
  LU297_03965: tRNA-Glu [K14224]
  LU297_03725: tRNA-Gly [K14225]
  LU297_06040: tRNA-Gly [K14225]
  LU297_08500: tRNA-Gly [K14225]
  LU297_07915: tRNA-His [K14226]
  LU297_04525: tRNA-Ile [K14227]
  LU297_05145: tRNA-Ile [K14227]
  LU297_06820: tRNA-Ile [K14227]
  LU297_07110: tRNA-Ile [K14227]
  LU297_01425: tRNA-Leu [K14228]
  LU297_05890: tRNA-Leu [K14228]
  LU297_07935: tRNA-Leu [K14228]
  LU297_08385: tRNA-Leu [K14228]
  LU297_09180: tRNA-Leu [K14228]
  LU297_02465: tRNA-Lys [K14229]
  LU297_02470: tRNA-Lys [K14229]
  LU297_04535: tRNA-Met [K14230]
  LU297_05895: tRNA-Met [K14230]
  LU297_07895: tRNA-Ile [K14230]
  LU297_06445: tRNA-Phe [K14231]
  LU297_06520: tRNA-Phe [K14231]
  LU297_03580: tRNA-Pro [K14232]
  LU297_07925: tRNA-Pro [K14232]
  LU297_02390: tRNA-Ser [K14233]
  LU297_02395: tRNA-Ser [K14233]
  LU297_03645: tRNA-Ser [K14233]
  LU297_04340: tRNA-Ser [K14233]
  LU297_03720: tRNA-Thr [K14234]
  LU297_03735: tRNA-Thr [K14234]
  LU297_06300: tRNA-Trp [K14235]
  LU297_03730: tRNA-Tyr [K14236]
  LU297_02115: tRNA-Val [K14237]
  LU297_08470: tRNA-Val [K14237]
  LU297_08710: tRNA-Val [K14237]
